L-histidine biosynthesis in Haloplanus salinus

Class: Amino-acid biosynthesis. Proteins placed by automatic annotation (unreviewed entries).

Sub-pathway: L-histidine from 5-phospho-alpha-D-ribose 1-diphosphate
Step 1 of 9: ATP phosphoribosyltransferase (EC 2.4.2.17). Genes: hisG (DU504_08845, A0A368NAZ6)
  1-(5-phospho-beta-D-ribosyl)-ATP + diphosphate = 5-phospho-alpha-D-ribose 1-diphosphate + ATP [RHEA:18473]
Step 2 of 9: phosphoribosyl-ATP diphosphatase (EC 3.6.1.31). Genes: hisE (DU504_05355, A0A368N8A5)
  1-(5-phospho-beta-D-ribosyl)-ATP + H2O = 1-(5-phospho-beta-D-ribosyl)-5'-AMP + diphosphate + H(+) [RHEA:22828]
Step 3 of 9: phosphoribosyl-AMP cyclohydrolase (EC 3.5.4.19). Genes: hisI (DU504_08190, A0A368NAX8)
  1-(5-phospho-beta-D-ribosyl)-5'-AMP + H2O = 1-(5-phospho-beta-D-ribosyl)-5-[(5-phospho-beta-D-ribosylamino)methylideneamino]imidazole-4-carboxamide [RHEA:20049]
Step 4 of 9: 1-(5-phosphoribosyl)-5-[(5-phosphoribosylamino)methylideneamino]imidazole-4-carboxamide isomerase (EC 5.3.1.16). Genes: hisA (DU504_08205, A0A368NB89)
  1-(5-phospho-beta-D-ribosyl)-5-[(5-phospho-beta-D-ribosylamino)methylideneamino]imidazole-4-carboxamide = 5-[(5-phospho-1-deoxy-D-ribulos-1-ylimino)methylamino]-1-(5-phospho-beta-D-ribosyl)imidazole-4-carboxamide [RHEA:15469]
Step 5 of 9: imidazole glycerol-phosphate synthase (EC 4.3.2.10). Genes: hisF (DU504_15180, A0A368ND40)
  5-[(5-phospho-1-deoxy-D-ribulos-1-ylimino)methylamino]-1-(5-phospho-beta-D-ribosyl)imidazole-4-carboxamide + L-glutamine = D-erythro-1-(imidazol-4-yl)glycerol 3-phosphate + 5-amino-1-(5-phospho-beta-D-ribosyl)imidazole-4-carboxamide + L-glutamate + H(+) [RHEA:24793]
Step 5 of 9: imidazole glycerol-phosphate synthase (EC 4.3.2.10); glutaminase (EC 3.5.1.2). Genes: hisH (DU504_04030, A0A368N7J1)
  5-[(5-phospho-1-deoxy-D-ribulos-1-ylimino)methylamino]-1-(5-phospho-beta-D-ribosyl)imidazole-4-carboxamide + L-glutamine = D-erythro-1-(imidazol-4-yl)glycerol 3-phosphate + 5-amino-1-(5-phospho-beta-D-ribosyl)imidazole-4-carboxamide + L-glutamate + H(+) [RHEA:24793]
  L-glutamine + H2O = L-glutamate + NH4(+) [RHEA:15889]
Step 6 of 9: imidazoleglycerol-phosphate dehydratase (EC 4.2.1.19). Genes: hisB (DU504_08215, A0A368NCF6)
  D-erythro-1-(imidazol-4-yl)glycerol 3-phosphate = 3-(imidazol-4-yl)-2-oxopropyl phosphate + H2O [RHEA:11040]
Step 7 of 9: histidinol-phosphate transaminase (EC 2.6.1.9). Genes: hisC (DU504_02410, A0A368N7T3)
  L-histidinol phosphate + 2-oxoglutarate = 3-(imidazol-4-yl)-2-oxopropyl phosphate + L-glutamate [RHEA:23744]
Step 8 of 9: histidinol-phosphatase (EC 3.1.3.15). Genes: DU504_15925 (A0A368N277)
  L-histidinol phosphate + H2O = L-histidinol + phosphate [RHEA:14465]
Step 9 of 9: histidinol dehydrogenase (EC 1.1.1.23). Genes: hisD (DU504_01970, A0A368N6J1)
  L-histidinol + 2 NAD(+) + H2O = L-histidine + 2 NADH + 3 H(+) [RHEA:20641]
